# MicroRNAs in cancer - Vulpes vulpes (red fox)
KEGG pathway vvp05206
Organism: Vulpes vulpes (red fox) (Eukaryotes > Animals > Mammals > Carnivora)
Projected from a reference pathway through KEGG orthologs, so not all of it need apply to this organism.
Class: Human Diseases > Cancer: overview

[Genes]
WNT3A (112911970): protein Wnt-3a [K00312]
WNT3 (112920633): proto-oncogene Wnt-3 [K00312]
HMOX1 (112929075): heme oxygenase 1 [K00510; EC 1.14.14.18]
DNMT1 (112909656): DNA (cytosine-5)-methyltransferase 1 isoform X1 [K00558; EC 2.1.1.37]
PIK3CD (112924665): phosphatidylinositol 4,5-bisphosphate 3-kinase catalytic subunit delta isoform [K00922; EC 2.7.1.153]
PIK3CA (112926217): phosphatidylinositol 4,5-bisphosphate 3-kinase catalytic subunit alpha isoform [K00922; EC 2.7.1.153]
PIK3CB (112934961): phosphatidylinositol 4,5-bisphosphate 3-kinase catalytic subunit beta isoform [K00922; EC 2.7.1.153]
PTEN (112931976): phosphatidylinositol 3,4,5-trisphosphate 3-phosphatase and dual-specificity protein phosphatase PTEN isoform X1 [K01110; EC 3.1.3.16, 3.1.3.48, 3.1.3.67]
PLCG1 (112928123): 1-phosphatidylinositol 4,5-bisphosphate phosphodiesterase gamma-1 isoform X1 [K01116; EC 3.1.4.11]
PLAU (112924613): urokinase-type plasminogen activator [K01348; EC 3.4.21.73]
MMP9 (112931929): matrix metalloproteinase-9 [K01403; EC 3.4.24.35]
GLS2 (112922375): glutaminase liver isoform, mitochondrial isoform X1 [K01425; EC 3.5.1.2]
GLS (112922924): glutaminase kidney isoform, mitochondrial [K01425; EC 3.5.1.2]
APC (112915436): adenomatous polyposis coli protein isoform X1 [K02085]
APC2 (112935524): adenomatous polyposis coli protein 2 [K02085]
CDK6 (112923889): cyclin-dependent kinase 6 [K02091; EC 2.7.11.22]
BCL2 (112919203): apoptosis regulator Bcl-2 [K02161]
CASP3 (112934766): caspase-3 isoform X1 [K02187; EC 3.4.22.56]
FZD3 (112926772): frizzled-3 [K02329]
MCL1 (112907657): myeloid leukemia cell differntiation protein MCL-1 [K02539]
NFKB1 (112908352): nuclear factor NF-kappa-B p105 subunit isoform X1 [K02580]
NOTCH1 (112906921): neurogenic locus notch homolog protein 1 [K02599]
PIK3R2 (112913170): phosphatidylinositol 3-kinase regulatory subunit beta [K02649]
PIK3R3 (112914774): phosphatidylinositol 3-kinase regulatory subunit gamma isoform X1 [K02649]
PIK3R1 (112935820): phosphatidylinositol 3-kinase regulatory subunit alpha isoform X1 [K02649]
PRKCA (112920728): protein kinase C alpha type [K02677; EC 2.7.11.13]
HRAS (112914428): GTPase HRas isoform X1 [K02833]
SOS2 (112921310): son of sevenless homolog 2 [K03099]
SOS1 (112935267): son of sevenless homolog 1 isoform X1 [K03099]
PDGFA (112929281): platelet-derived growth factor subunit A [K04359]
EGFR (112925820): epidermal growth factor receptor [K04361; EC 2.7.10.1]
PDGFRA (112933353): platelet-derived growth factor receptor alpha isoform X1 [K04363; EC 2.7.10.1]
GRB2 (112920790): growth factor receptor-bound protein 2 [K04364]
RAF1 (112933694): RAF proto-oncogene serine/threonine-protein kinase isoform X1 [K04366; EC 2.7.11.1]
MAP2K2 (112935545): dual specificity mitogen-activated protein kinase kinase 2 [K04369; EC 2.7.12.2]
MAPK1 (112907501): mitogen-activated protein kinase 1 [K04371; EC 2.7.11.24]
MAPK3 (112929340): mitogen-activated protein kinase 3 [K04371; EC 2.7.11.24]
MYC (112915979): myc proto-oncogene protein [K04377]
STMN1 (112931719): stathmin 1 [K04381]
CRKL (112907448): crk-like protein [K04438]
CRK (112933059): adapter molecule crk isoform X1 [K04438]
RPS6KA5 (112907322): ribosomal protein S6 kinase alpha-5 isoform X1 [K04445; EC 2.7.11.1]
TP53 (112924853): cellular tumor antigen p53 [K04451]
MAPK7 (112924943): mitogen-activated protein kinase 7 [K04464; EC 2.7.11.24]
CREBBP (112923265): CREB-binding protein isoform X1 [K04498; EC 2.3.1.48]
EP300 (112934069): histone acetyltransferase p300 isoform X1 [K04498; EC 2.3.1.48]
CCND1 (112924157): G1/S-specific cyclin-D1 [K04503]
RHOA (112911519): transforming protein RhoA [K04513]
ROCK1 (112925736): rho-associated protein kinase 1 isoform X1 [K04514; EC 2.7.11.39]
BMPR2 (112922861): bone morphogenetic protein receptor type-2 [K04671; EC 2.7.11.30]
STAT3 (112910741): signal transducer and activator of transcription 3 [K04692]
SOCS1 (112923240): suppressor of cytokine signaling 1 [K04694]
PIM1 (112914149): serine/threonine-protein kinase pim-1 [K04702; EC 2.7.11.1]
ATM (112925961): serine-protein kinase ATM [K04728; EC 2.7.11.1]
ERBB2 (112917778): receptor tyrosine-protein kinase erbB-2 isoform X1 [K05083; EC 2.7.10.1]
ERBB3 (112922396): receptor tyrosine-protein kinase erbB-3 [K05084; EC 2.7.10.1]
PDGFRB (112927357): platelet-derived growth factor receptor beta isoform X1 [K05089; EC 2.7.10.1]
FGFR3 (112922612): fibroblast growth factor receptor 3 [K05094; EC 2.7.10.1]
MET (112929871): hepatocyte growth factor receptor isoform X1 [K05099; EC 2.7.10.1]
VEGFA (112914029): vascular endothelial growth factor A [K05448]
EFNA5 (112915451): ephrin-A5 [K05462]
EFNA4 (112918907): ephrin-A4 [K05462]
EFNA3 (112918908): ephrin-A3 isoform X1 [K05462]
EFNA1 (112918909): ephrin-A1 isoform X1 [K05462]
EFNA2 (112935519): ephrin-A2 [K05462]
ABCB1 (112935070): multidrug resistance protein 1 [K05658; EC 7.6.2.2]
ABCC1 (112923232): multidrug resistance-associated protein 1 [K05665; EC 7.6.2.3]
PAK4 (112928399): serine/threonine-protein kinase PAK 4 isoform X1 [K05734; EC 2.7.11.1]
RDX (112925966): radixin isoform X1 [K05762]
112911890: 1-phosphatidylinositol 4,5-bisphosphate phosphodiesterase gamma-2-like [K05859; EC 3.1.4.11]
PLCG2 (112912331): 1-phosphatidylinositol 4,5-bisphosphate phosphodiesterase gamma-2 [K05859; EC 3.1.4.11]
CDC25B (112930081): M-phase inducer phosphatase 2 isoform X1 [K05866; EC 3.1.3.48]
CDC25C (112921903): LOW QUALITY PROTEIN: M-phase inducer phosphatase 3 [K05867; EC 3.1.3.48]
HDAC2 (112925191): histone deacetylase 2 [K06067; EC 3.5.1.98]
HDAC1 (112931745): histone deacetylase 1 [K06067; EC 3.5.1.98]
TNXB (112913632): tenascin-X isoform X1 [K06252]
TNN (112921730): tenascin-N [K06252]
TNR (112921850): tenascin-R [K06252]
TNC (112923095): tenascin isoform X1 [K06252]
CD44 (112930492): CD44 antigen [K06256]
SHC1 (112918897): SHC-transforming protein 1 isoform X1 [K06279]
ITGA5 (112911311): integrin alpha-5 [K06484]
ITGB3 (112920636): integrin beta-3 [K06493]
ABL1 (112927987): tyrosine-protein kinase ABL1 isoform X1 [K06619; EC 2.7.10.2]
E2F3 (112920427): transcription factor E2F3 [K06620]
CDKN2A (112911644): cyclin-dependent kinase inhibitor 2A isoform X1 [K06621]
CDKN1B (112917274): cyclin-dependent kinase inhibitor 1B [K06624]
CDKN1A (112913942): cyclin-dependent kinase inhibitor 1 [K06625]
CCNE1 (112928464): G1/S-specific cyclin-E1 [K06626]
CCNE2 (112931227): G1/S-specific cyclin-E2 isoform X1 [K06626]
MDM2 (112922285): E3 ubiquitin-protein ligase Mdm2 [K06643; EC 2.3.2.27]
CDC25A (112912171): M-phase inducer phosphatase 1 isoform X1 [K06645; EC 3.1.3.48]
IRS2 (112927496): LOW QUALITY PROTEIN: insulin receptor substrate 2 [K07187]
MTOR (112929738): serine/threonine-protein kinase mTOR [K07203; EC 2.7.11.1]
RPTOR (112920880): regulatory-associated protein of mTOR isoform X1 [K07204]
IKBKB (112916156): inhibitor of nuclear factor kappa-B kinase subunit beta isoform X1 [K07209; EC 2.7.11.10]
CYP1B1 (112935290): cytochrome P450 1B1 [K07410; EC 1.14.14.1]
CYP24A1 (112931920): 1,25-dihydroxyvitamin D(3) 24-hydroxylase, mitochondrial [K07436; EC 1.14.15.16]
VIM (112932963): vimentin [K07606]
KRAS (112917213): GTPase KRas isoform X1 [K07827]
NRAS (112916766): GTPase NRas [K07828]
MMP16 (112930857): matrix metalloproteinase-16 (membrane-inserted) [K07996; EC 3.4.24.-]
EZR (112935109): ezrin isoform X1 [K08007]
DDIT4 (112924145): DNA-damage-inducible transcript 4 [K08270]
ST14 (112920252): suppressor of tumorigenicity 14 protein [K08670; EC 3.4.21.109]
HMGA2 (112922199): high mobility group protein HMGI-C [K09283]
HOXD10 (112916516): homrobox protein Hox-D10 [K09295]
ZEB1 (112921586): zinc finger homeobox protein 1 [K09299]
E2F2 (112930133): transcription factor E2F2 [K09389]
RASSF1 (112911060): Ras association domain-containing protein 1 [K09850]
MDM4 (112914392): protein Mdm4 [K10127]
SERPINB5 (112919310): serpin B5 isoform X1 [K10139]
112910878: cyclin-G1 [K10145]
CCNG1 (112926540): cyclin-G1 [K10145]
TP63 (112926194): tumor protein p63 [K10149]
CCND2 (112917379): G1/S-specific cyclin-D2 [K10151]
TPM1 (112922859): tropomyosin alpha-1 chain isoform X1 [K10373]
UBE2I (112908973): SUMO-conjugating enzyme UBC9 [K10577]
BRCA1 (112910801): breast cancer type 1 susceptibility protein [K10605; EC 2.3.2.27]
HDAC4 (112908767): histone deacetylase 4 isoform X1 [K11406; EC 3.5.1.98]
HDAC5 (112910668): histone deacetylase 5 isoform X1 [K11406; EC 3.5.1.98]
SIRT1 (112927672): NAD-dependent protein deacetylase sirtuin-1 [K11411; EC 2.3.1.286]
EZH2 (112934818): histone-lysine N-methyltransferase EZH2 isoform X1 [K11430; EC 2.1.1.356]
BMI1 (112931103): polycomb complex protein BMI-1 [K11459]
DICER1 (112907368): endoribonuclease Dicer [K11592; EC 3.1.26.-]
PTGS2 (112921830): prostaglandin G/H synthase 2 [K11987; EC 1.14.99.1]
TRIM71 (112933253): E3 ubiquitin-protein ligase TRIM71 [K12035; EC 2.3.2.27]
HNRNPK (112911630): heterogeneous nuclear ribonucleoprotein K [K12886]
TGFB2 (112914338): transforming growth factor beta-2 isoform X1 [K13376]
SLC7A1 (112918646): solute carrier family 7 (cationic amino acid transporter), member 1 [K13863]
BAK1 (112913897): bcl-2 homologous antagonist/killer isoform X1 [K14021]
SLC45A3 (112914374): solute carrier family 45, member 3 [K15379]
IRS1 (112925532): insulin receptor substrate 1 [K16172]
BCL2L11 (112916634): Bcl-2-like protein 11 [K16341]
THBS1 (112919933): thrombospondin-1 [K16857]
PDCD4 (112916038): programmed cell death protein 4 [K16865]
TIMP3 (112929064): metalloproteinase inhibitor 3 [K16866]
SPRY2 (112907181): protein sprouty homolog 2 [K17383]
PDGFB (112933988): platelet-derived growth factor subunit B isoform X1 [K17386]
KIF23 (112931967): kinesin family member 23 [K17387]
CDCA5 (112924283): sororin [K17390]
IGF2BP1 (112918065): insulin-like growth factor 2 mRNA-binding protein 1 [K17391]
DNMT3A (112908462): DNA (cytosine-5)-methyltransferase 3A [K17398; EC 2.1.1.37]
ZFPM2 (112917009): zinc finger protein ZFPM2 [K17442]
SHC4 (112920045): SHC-transforming protein 4 [K17449]
E2F1 (112928157): transcription factor E2F1 [K17454]
BMF (112919937): Bcl-2-modifying factor [K17460]
RECK (112930779): reversion-inducing-cysteine-rich protein with kazal motifs [K17461]
PRKCE (112915218): protein kinase C epsilon type [K18050; EC 2.7.11.13]
PRKCB (112908300): protein kinase C beta type isoform X1 [K19662; EC 2.7.11.13]
PRKCG (112909321): protein kinase C gamma type isoform X1 [K19663; EC 2.7.11.13]
NOTCH2 (112912052): neurogenic locus notch homolog protein 2 [K20994]
NOTCH3 (112913198): LOW QUALITY PROTEIN: neurogenic locus notch homolog protein 3 [K20995]
NOTCH4 (112913644): neurogenic locus notch homolog protein 4 isoform X1 [K20996]
FSCN1 (112929327): fascin 1 [K23551]
ZEB2 (112926858): zinc finger homeobox protein 2 [K23560]
SOX4 (112920424): transcription factor SOX4 (SOX group C) [K23581]
FOXP1 (112909056): forkhead box protein P1 [K23582]
